EMBL GEMs Corynebacterium xerosis NBRC 16721: Transport, Outer Membrane Porin
Organism: Corynebacterium xerosis NBRC 16721
25 reactions.
The model file names no subsystems; reactions are grouped by the subsystem or pathway that their identifiers have in BiGG, VMH, KEGG or MetaCyc, so a group may be only a fragment of its pathway.

1. LalaDgluMdapDala (pentapeptide) transport via diffusion (extracellular to periplasm) (4PEPTtex)
   L-alanine-D-glutamate-meso-2,6-diaminoheptanedioate-D-alanine [extracellular space] <=> L-alanine-D-glutamate-meso-2,6-diaminoheptanedioate-D-alanine [periplasm]

2. GlcNAc-anhMurNAc transport via diffusion (extracellular to periplasm) (ANHGMtex)
   N-Acetyl-D-glucosamine(anhydrous)N-Acetylmuramic acid [extracellular space] <=> N-Acetyl-D-glucosamine(anhydrous)N-Acetylmuramic acid [periplasm]

3. Cadmium (Cd+2) transport via diffusion (extracellular to periplasm) (CD2tex)
   Cadmium [extracellular space] <=> Cadmium [periplasm]

4. Choline transport via diffusion (extracellular to periplasm) (CHLtex)
   Choline [extracellular space] <=> Choline [periplasm]

5. Chloride (Cl-1) transport via diffusion (extracellular to periplasm) (CLtex)
   Chloride [extracellular space] <=> Chloride [periplasm]

6. Decanoate transport via diffusion (extracellular to periplasm) (DCAtex)
   Decanoate (n-C10:0) [extracellular space] <=> Decanoate (n-C10:0) [periplasm]

7. Glucose transport via diffusion (extracellular to periplasm) (GLCtex)
   D-Glucose [extracellular space] <=> D-Glucose [periplasm]

8. Glutathione transport via diffusion (extracellular to periplasm) (GTHRDtex)
   Reduced glutathione [extracellular space] <=> Reduced glutathione [periplasm]

9. H2O transport via diffusion (extracellular to periplasm) (H2Otex)
   H2O [extracellular space] <=> H2O [periplasm]
   Genes: none (spontaneous)

10. L-histidine transport via diffusion (extracellular to periplasm) (HIStex)
   L-Histidine [extracellular space] <=> L-Histidine [periplasm]

11. Inositol transport via diffusion (extracellular to periplasm) (INSTtex)
   Myo-Inositol [extracellular space] <=> Myo-Inositol [periplasm]

12. Potassium transport via diffusion (extracellular to periplasm) (Ktex)
   Potassium [extracellular space] <=> Potassium [periplasm]

13. Magnesium (Mg+2) transport via diffusion (extracellular to periplasm) (MG2tex)
   Magnesium [extracellular space] <=> Magnesium [periplasm]

14. Ammonia transport via diffusion (extracellular to periplasm) (NH4tex)
   Ammonium [extracellular space] <=> Ammonium [periplasm]
   Genes: none (spontaneous)

15. Nitrite transport via diffusion (extracellular to periplasm) (NO2tex)
   Nitrite [extracellular space] <=> Nitrite [periplasm]

16. Nitrate transport via diffusion (extracellular to periplasm) (NO3tex)
   Nitrate [extracellular space] <=> Nitrate [periplasm]

17. Octanoate transport via diffusion (extracellular to periplasm) (OCTAtex)
   Octanoate (n-C8:0) [extracellular space] <=> Octanoate (n-C8:0) [periplasm]

18. Phosphate transport via diffusion (extracellular to periplasm) (PItex)
   Phosphate [extracellular space] <=> Phosphate [periplasm]

19. Propionate transport via diffusion (PPAtex)
   Propionate (n-C3:0) [extracellular space] <=> Propionate (n-C3:0) [periplasm]

20. Putrescine transport via diffusion (extracellular to periplasm) (PTRCtex)
   Putrescine [extracellular space] <=> Putrescine [periplasm]

21. Shikimate transport via diffusion (extracellular to periplasm) (SKMtex)
   Shikimate [extracellular space] <=> Shikimate [periplasm]

22. Tartrate transport via diffusion (extracellular to periplasm) (TARTRtex)
   L-tartrate [extracellular space] <=> L-tartrate [periplasm]

23. L-threonine transport via diffusion (extracellular to periplasm) (THRtex)
   L-Threonine [extracellular space] <=> L-Threonine [periplasm]

24. Uracil transport via diffusion (extracellular to periplasm) (URAtex)
   Uracil [extracellular space] <=> Uracil [periplasm]

25. Zinc (Zn+2) transport via diffusion (extracellular to periplasm) (Zn2tex)
   Zinc [extracellular space] <=> Zinc [periplasm]